A KEGG organism pathway
Organism: Drosophila persimilis (Eukaryotes > Animals > Insects > Diptera)
Derived from the reference map by orthology, which does not show that the pathway is active here.

Reaction sequence 1
Step 1: C22970 => C22971. C22970 + H2O <=> C22971 + Hexadecanoic acid (R13398, EC 3.-.-.-). Catalysed by GPI inositol-deacylase: 6600791.
Step 2: C22971 => C22963. C22971 + H2O <=> C22963 + Ethanolamine phosphate (R13399, EC 3.1.-.-). Catalysed by ethanolamine phosphate phosphodiesterase: PGAP5 (6588888).
Step 3: C22963 => C22964. C22963 + H2O <=> C22964 + Unsaturated fatty acid (R13394, EC 3.1.1.-). Catalysed by post-GPI attachment to proteins factor 3: PGAP3 (6591116).
Step 4: C22964 => C22965. C22964 + Stearoyl-CoA <=> C22965 + CoA (R13396, EC 2.3.1.-). Catalysed by post-GPI attachment to proteins factor 2: 6589106, PGAP2 (6589107), 6597363.

Reaction sequence 2
Step 1: 1-Phosphatidyl-D-myo-inositol => (GlcNAc)1 (Ino-P)1. UDP-N-acetyl-D-glucosamine + 1-Phosphatidyl-D-myo-inositol <=> UDP + G00143 (R05916, EC 2.4.1.198). Catalysed by phosphatidylinositol N-acetylglucosaminyltransferase subunit A: PIG-A (6592816); phosphatidylinositol N-acetylglucosaminyltransferase subunit H: PIG-H (6587221); phosphatidylinositol N-acetylglucosaminyltransferase subunit C: PIG-C (6601064); phosphatidylinositol N-acetylglucosaminyltransferase subunit Q: PIG-Q (6599356); phosphatidylinositol N-acetylglucosaminyltransferase subunit P: PIG-P (6591674); dolichol phosphate-mannose biosynthesis regulatory protein: Dpm2 (6601065).
Step 2: (GlcNAc)1 (Ino-P)1 => (GlcN)1 (Ino-P)1. G00143 + H2O <=> G00144 + Acetate (R05917, EC 3.5.1.89). Catalysed by N-acetylglucosaminylphosphatidylinositol deacetylase: PIG-L (6594413).
Step 3: (GlcN)1 (Ino-P)1 => (GlcN)1 (Ino(acyl)-P)1. G00144 + Palmitoyl-CoA <=> G00145 + CoA (R05918, EC 2.3.-.-). Catalysed by glucosaminylphosphatidylinositol acyltransferase: PIG-Wb (6600506), PIG-Wa (6596476).
Step 4: (GlcN)1 (Ino(acyl)-P)1 => (GlcN)1 (Ino(acyl)-P)1 (Man)1. Dolichyl phosphate D-mannose + G00145 <=> Dolichyl phosphate + G00146 (R05919, EC 2.4.1.-). Catalysed by GPI mannosyltransferase 1 subunit M: PIG-M (6590362); GPI mannosyltransferase 1 subunit X: PIG-X (6590469).
Step 5: (GlcN)1 (Ino(acyl)-P)1 (Man)1 <=> (GlcN)1 (Ino(acyl)-P)1 (Man)2. G00146 + Dolichyl phosphate D-mannose <=> G13128 + Dolichyl phosphate (R12350, EC 2.4.1.-). Catalysed by GPI mannosyltransferase 2: PIG-V (6590418).
Step 6: (GlcN)1 (Ino(acyl)-P)1 (Man)2 <=> (GlcN)1 (Ino(acyl)-P)1 (Man)2 (EtN)1 (P)1. G13128 + Phosphatidylethanolamine <=> G00148 + 1,2-Diacyl-sn-glycerol (R12351, EC 2.7.-.-). Catalysed by GPI ethanolamine phosphate transferase 1: 113565027, 6590147, 6587174, 6591498, 6594129.
Step 7: (GlcN)1 (Ino(acyl)-P)1 (Man)2 (EtN)1 (P)1 => (GlcN)1 (Ino(acyl)-P)1 (Man)3 (EtN)1 (P)1. Dolichyl phosphate D-mannose + G00148 <=> Dolichyl phosphate + G00149 (R05922, EC 2.4.1.-). Catalysed by GPI mannosyltransferase 3: PIG-B (113566766).
Step 8: (GlcN)1 (Ino(acyl)-P)1 (Man)3 (EtN)1 (P)1 => (GlcN)1 (Ino(acyl)-P)1 (Man)3 (EtN)2 (P)2. Phosphatidylethanolamine + G00149 <=> 1,2-Diacyl-sn-glycerol + G13044 (R08107, EC 2.7.-.-). Catalysed by GPI ethanolamine phosphate transferase 2/3 subunit F: PIG-F (6602359); GPI ethanolamine phosphate transferase 3 subunit O: PIG-O (6592328).
Step 9: (GlcN)1 (Ino(acyl)-P)1 (Man)3 (EtN)2 (P)2 => (GlcN)1 (Ino(acyl)-P)1 (Man)3 (EtN)3 (P)3. Phosphatidylethanolamine + G13044 <=> 1,2-Diacyl-sn-glycerol + G13152 (R12702, EC 2.7.-.-). Catalysed by GPI ethanolamine phosphate transferase 2/3 subunit F: PIG-F; ethanolamine phosphate transferase 2 subunit G: PIG-G (6602049).

Further reactions
(GlcN)1 (Ino(acyl)-P)1 (Man)4 (EtN)1 (P)1 + Phosphatidylethanolamine => (GlcN)1 (Ino(acyl)-P)1 (Man)4 (EtN)2 (P)2. Phosphatidylethanolamine + G00140 <=> 1,2-Diacyl-sn-glycerol + G00141 (R05923, EC 2.7.-.-). Catalysed by GPI ethanolamine phosphate transferase 2/3 subunit F: PIG-F; GPI ethanolamine phosphate transferase 3 subunit O: PIG-O.
(GlcN)1 (Ino(acyl)-P)1 (Man)4 (EtN)2 (P)2 + Phosphatidylethanolamine => (GlcN)1 (Ino(acyl)-P)1 (Man)4 (EtN)3 (P)3. Phosphatidylethanolamine + G00141 <=> 1,2-Diacyl-sn-glycerol + G00151 (R05924, EC 2.7.-.-). Catalysed by GPI ethanolamine phosphate transferase 2/3 subunit F: PIG-F; ethanolamine phosphate transferase 2 subunit G: PIG-G.
C22972 => Hexadecanoic acid + C22966. C22972 + H2O <=> C22966 + Hexadecanoic acid (R12687, EC 3.-.-.-). Catalysed by GPI inositol-deacylase: 6600791.

Other genes on the map
GAA1 (6600380): glycosylphosphatidylinositol anchor attachment 1 protein [K05289]
PIG-K (6600442): putative GPI-anchor transamidase [K05290]
6587423: GPI transamidase component PIG-S isoform X1 [K05291]
PIG-T (6597722): GPI transamidase component PIG-T [K05292]
PIG-U (6593979): phosphatidylinositol glycan anchor biosynthesis class U protein [K05293]

This pathway is Glycosylphosphatidylinositol (GPI)-anchor biosynthesis - Drosophila persimilis.
KEGG pathway dpe00563
Class: Metabolism > Glycan biosynthesis and metabolism

Modules complete in this genome
GPI-anchor remodeling (M00983)
